Cobalamin transport and metabolism - Acinetobacter venetianus
KEGG pathway avz04980
Organism: Acinetobacter venetianus (Prokaryotes > Bacteria > other Gammaproteobacteria > Acinetobacter)
Genes are placed on KEGG's reference pathway by orthology. The organism may not use every step.
Only part of this genome's gene assignments is listed here.
Class: Organismal Systems > Digestive system

[Genes]
* metH (HWI77_04975): methionine synthase [K00548; EC 2.1.1.13]
